Pathway: Nucleotide excision repair - Cellulophaga baltica NN016038
KEGG pathway cbal03420
Organism: Cellulophaga baltica NN016038 (Prokaryotes > Bacteria > Bacteroidota > Cellulophaga)
Genes are placed on KEGG's reference pathway by orthology. The organism may not use every step.
Class: Genetic Information Processing > Replication and repair

Nucleotide excision repair (NER) is a mechanism to recognize and repair bulky DNA damage caused by compounds, environmental carcinogens, and exposure to UV-light. In humans hereditary defects in the NER pathway are linked to at least three diseases: xeroderma pigmentosum (XP), Cockayne syndrome (CS), and trichothiodystrophy (TTD). The repair of damaged DNA involves at least 30 polypeptides within two different sub-pathways of NER known as transcription-coupled repair (TCR-NER) and global genome repair (GGR-NER). TCR refers to the expedited repair of lesions located in the actively transcribed strand of genes by RNA polymerase II (RNAP II). In GGR-NER the first step of damage recognition involves XPC-hHR23B complex together with XPE complex (in prokaryotes, uvrAB complex). The following steps of GGR-NER and TCR-NER are similar.

Genes:
* M667_06720: transcription-repair coupling factor [K03723; EC 5.6.2.4]
* M667_15460: excinuclease ABC subunit A [K03701]
* M667_13445: excinuclease ABC subunit A [K03701]
* M667_14055: excinuclease ABC subunit A [K03701]
* M667_19075: excinuclease ABC subunit B [K03702]
* M667_03790: excinuclease ABC subunit C [K03703]
* M667_14675: DNA helicase UvrD [K03657; EC 5.6.2.4]
* M667_15395: ATP-dependent DNA helicase [K03657; EC 5.6.2.4]
* M667_07520: DNA polymerase I [K02335; EC 2.7.7.7]
* M667_17730: DNA ligase [K01972; EC 6.5.1.2]

Related pathways:
* RNA polymerase
